Pyridoxal 5'-phosphate salvage in Flexivirga caeni

Class: Cofactor metabolism. Proteins placed by automatic annotation (unreviewed entries).

Sub-pathway: pyridoxal 5'-phosphate from pyridoxine 5'-phosphate
Step 1 of 1: pyridoxal 5'-phosphate synthase (EC 1.4.3.5). Genes: pdxH (EFY87_06215, A0A3M9ME58)
  pyridoxine 5'-phosphate + O2 = pyridoxal 5'-phosphate + H2O2 [RHEA:15149]
  pyridoxamine 5'-phosphate + O2 + H2O = pyridoxal 5'-phosphate + H2O2 + NH4(+) [RHEA:15817]
